Organism: Streptococcus pasteurianus ATCC 43144. Proteins placed by automatic annotation (unreviewed entries).

Sub-pathway: L-homoserine from L-aspartate
Step 1 of 3: aspartate kinase (EC 2.7.2.4). Genes: lysC (SGPB_0284, F5X4S8)
  L-aspartate + ATP = 4-phospho-L-aspartate + ADP [RHEA:23776]
Step 2 of 3: aspartate-semialdehyde dehydrogenase (EC 1.2.1.11). Genes: asd (SGPB_0970, F5X6K2)
  L-aspartate 4-semialdehyde + phosphate + NADP(+) = 4-phospho-L-aspartate + NADPH + H(+) [RHEA:24284]
Step 3 of 3: homoserine dehydrogenase (EC 1.1.1.3). Genes: hom (SGPB_1093, F5X6W5)
  L-homoserine + NADP(+) = L-aspartate 4-semialdehyde + NADPH + H(+) [RHEA:15761]

Sub-pathway: L-methionine from L-homocysteine (MetE route)
Step 1 of 1: 5-methyltetrahydropteroyltriglutamate--homocysteine S-methyltransferase (EC 2.1.1.14). Genes: metE (SGPB_1219, F5X782)
  5-methyltetrahydropteroyltri-L-glutamate + L-homocysteine = tetrahydropteroyltri-L-glutamate + L-methionine [RHEA:21196]

Sub-pathway: O-acetyl-L-homoserine from L-homoserine
Step 1 of 1: homoserine O-acetyltransferase (EC 2.3.1.31). Genes: metA (SGPB_0687, F5X5U1)
  L-homoserine + acetyl-CoA = O-acetyl-L-homoserine + CoA [RHEA:13701]

Pathway: L-methionine biosynthesis via de novo pathway (amino-acid biosynthesis) in Streptococcus pasteurianus ATCC 43144.
